umbelliferone biosynthesis

Organism: Musa acuminata
Source: BananaCyc enzyme list, placed on PMN pathways by enzyme name (computationally predicted pathway/genome database)

Identifier: PWY-6982
Pathway class: Coumarins Biosynthesis
Linked pathways: 4-coumarate -> phenylpropanoid biosynthesis, initial reactions
Evidence in the reference record: computational

Summary (from the reference record of this pathway):
Umbelliferone is a coumarin found in all higher plants and an important intermediate in the synthesis of more complex derivatives, such as poly-hydroxylated/methoxylated/prenylated coumarins, furanocoumarins and pyranocoumarins. Early tracer experiments performed with Anthoxanthum nitens (vanilla grass) and Melilotus officinalis [PMID 13805037] and with Lavandula angustifolia (lavender) [PMID 13873722] showed that cinnamate is incorporated into coumarin and 7-hydroxycoumarins and that para-hydroxylation was a prerequisite for ortho-hydroxylation. These observations lead to proposing that umbelliferone is formed after the ortho-hydroxylation of 4-coumarate that leads to synthesis of 2,4-dihydroxycinnamate, and that the latter is subsequently transformed into umbelliferone by the spontaneous closure of the lactone ring, which occurs under acidic or neutral conditions (reviewed in ). 4-coumaroyl 2'-hydroxylase, a 2-oxoglutarate-dependent dioxygenase enzyme that catalyzes this hydroxylation, was identified much later from the common rue, Ruta graveolens [PMID 22168819]. The purified enzyme could not accept 4-coumarate, but catalyzed the hydroxylation of the activated form 4-coumaroyl-CoA, producing 2,4-dihydroxycinnamate which undergoes spontaneous lactonization to form umbelliferone. The same enzyme can also hydroxylate 6'-hydroxyferuloyl-CoA, forming 6'-hydroxyferuloyl-CoA that lactonizes spontaneously to form scopoletin [PMID 22168819] (see scopoletin biosynthesis). and

Reactions in order:
1. 4-coumarate + coenzyme A + ATP => (E)-4-coumaroyl-CoA + AMP + diphosphate (EC 6.2.1.12; 4-COUMARATE--COA-LIGASE-RXN)
   enzyme: 4-coumarate--CoA ligase, encoded by MA05_G21260, MA11_G20880, MA11_G21760, MA01_G18930, MA03_G13320, MA07_G04230, MA07_G05170, MA04_G05890, MA02_G19720, MA04_G12600, MA09_G23330
2. (E)-4-coumaroyl-CoA + 2-oxoglutarate + dioxygen => 2,4-dihydroxycinnamoyl-CoA + succinate + CO2 (EC 1.14.11; RXN-12963)
   no enzyme is linked to this step in the database
3. 2,4-dihydroxycinnamoyl-CoA => umbelliferone + coenzyme A (RXN-12965; spontaneous)

Genes (11): MA05_G21260, MA11_G20880, MA11_G21760, MA01_G18930, MA03_G13320, MA07_G04230, MA07_G05170, MA04_G05890, MA02_G19720, MA04_G12600, MA09_G23330
